DTDP-L-rhamnose biosynthesis in Larkinella punicea

Class: Carbohydrate biosynthesis. Proteins placed by automatic annotation (unreviewed entries).

Member: dTDP-4-dehydrorhamnose 3,5-epimerase (EC 5.1.3.13). Genes: rfbC (DUE52_06965, A0A368JR13)
  dTDP-4-dehydro-6-deoxy-alpha-D-glucose = dTDP-4-dehydro-beta-L-rhamnose [RHEA:16969]
Member: dTDP-4-dehydrorhamnose reductase (EC 1.1.1.133). Genes: DUE52_21485 (A0A368JML2)
  dTDP-beta-L-rhamnose + NADP(+) = dTDP-4-dehydro-beta-L-rhamnose + NADPH + H(+) [RHEA:21796]
